Organism: Lachnoanaerobaculum orale. Proteins placed by automatic annotation (unreviewed entries).

Other members. Genes: EHW90_12845 (A0A3P3PXN0)

Pathway: sucrose metabolism (glycan biosynthesis) in Lachnoanaerobaculum orale.
